Lipoprotein biosynthesis (signal peptide cleavage) in Ornithinibacillus caprae

Class: Protein modification. Proteins placed by automatic annotation (unreviewed entries).

Other members. Genes: lspA (GMD78_14200, A0A6N8FJ79)
